Coenzyme A biosynthesis in Corynebacterium maris DSM 45190

Class: Cofactor biosynthesis. Proteins placed by automatic annotation (unreviewed entries).

Sub-pathway: CoA from (R)-pantothenate
Step 1 of 5: pantothenate kinase (EC 2.7.1.33). Genes: coaA (B841_04555, S5TI46)
  (R)-pantothenate + ATP = (R)-4'-phosphopantothenate + ADP + H(+) [RHEA:16373]
Step 3 of 5: phosphopantothenoylcysteine decarboxylase (EC 4.1.1.36); phosphopantothenate--cysteine ligase (CTP) (EC 6.3.2.5). Genes: coaBC (B841_07175, S5TJJ8)
  N-[(R)-4-phosphopantothenoyl]-L-cysteine + H(+) = (R)-4'-phosphopantetheine + CO2 [RHEA:16793]
  (R)-4'-phosphopantothenate + L-cysteine + CTP = N-[(R)-4-phosphopantothenoyl]-L-cysteine + CMP + diphosphate + H(+) [RHEA:19397]
Step 4 of 5: pantetheine-phosphate adenylyltransferase (EC 2.7.7.3). Genes: coaD (B841_06195, S5SUI7)
  (R)-4'-phosphopantetheine + ATP + H(+) = 3'-dephospho-CoA + diphosphate [RHEA:19801]
Step 5 of 5: dephospho-CoA kinase (EC 2.7.1.24). Genes: coaE (B841_06290, S5TIK0)
  3'-dephospho-CoA + ATP = ADP + CoA + H(+) [RHEA:18245]
